BGIOSGA018232 targets (part 1 of 2)
Oryza sativa Indica Group, PlantRegMap

Method: promoter scan with the factor's binding motif, no further support

Genes with the motif in their promoter (3547):
BGIOSGA019630, BGIOSGA031345, BGIOSGA011767, BGIOSGA031808, BGIOSGA002226, BGIOSGA002024, BGIOSGA022900, BGIOSGA018376, BGIOSGA004852, BGIOSGA022122, BGIOSGA037414, BGIOSGA010947, BGIOSGA000041, BGIOSGA019813, BGIOSGA005927, BGIOSGA003876, BGIOSGA023466, BGIOSGA026431, BGIOSGA005681, BGIOSGA023789, BGIOSGA029244, BGIOSGA032317, BGIOSGA003301, BGIOSGA015634, BGIOSGA005966,
BGIOSGA000255, BGIOSGA019546, BGIOSGA024953, BGIOSGA008039, BGIOSGA035358, BGIOSGA038907, BGIOSGA022490, BGIOSGA008462, BGIOSGA036523, BGIOSGA018534, BGIOSGA036620, BGIOSGA029603, BGIOSGA027052, BGIOSGA009420, BGIOSGA011584, BGIOSGA001899, BGIOSGA029267, BGIOSGA004625, BGIOSGA001110, BGIOSGA026824, BGIOSGA005682, BGIOSGA027708, BGIOSGA015234, BGIOSGA017330, BGIOSGA004030,
BGIOSGA013643, BGIOSGA013983, BGIOSGA023596, BGIOSGA009626, BGIOSGA008055, BGIOSGA012492, BGIOSGA001115, BGIOSGA039082, BGIOSGA018101, BGIOSGA025593, BGIOSGA031742, BGIOSGA015903, BGIOSGA008446, BGIOSGA008501, BGIOSGA025752, BGIOSGA012193, BGIOSGA032731, BGIOSGA026001, BGIOSGA011647, BGIOSGA006984, BGIOSGA000897, BGIOSGA004431, BGIOSGA006239, BGIOSGA034087, BGIOSGA035707,
BGIOSGA028851, BGIOSGA000860, BGIOSGA016301, BGIOSGA019174, BGIOSGA021068, BGIOSGA033976, BGIOSGA036494, BGIOSGA028566, BGIOSGA002925, BGIOSGA001954, BGIOSGA011410, BGIOSGA023866, BGIOSGA020360, BGIOSGA009638, BGIOSGA027300, BGIOSGA026653, BGIOSGA033095, BGIOSGA000246, BGIOSGA036883, BGIOSGA039253, BGIOSGA004735, BGIOSGA008308, BGIOSGA007549, BGIOSGA020964, BGIOSGA029013,
BGIOSGA004396, BGIOSGA006491, BGIOSGA017966, BGIOSGA023610, BGIOSGA025910, BGIOSGA017473, BGIOSGA027779, BGIOSGA008527, BGIOSGA011287, BGIOSGA007817, BGIOSGA038444, BGIOSGA039251, BGIOSGA013991, BGIOSGA022144, BGIOSGA004684, BGIOSGA034284, BGIOSGA036317, BGIOSGA030078, BGIOSGA025629, BGIOSGA036994, BGIOSGA005560, BGIOSGA006316, BGIOSGA021987, BGIOSGA037997, BGIOSGA037675,
BGIOSGA017536, BGIOSGA006249, BGIOSGA006452, BGIOSGA031181, BGIOSGA030700, BGIOSGA021025, BGIOSGA004107, BGIOSGA014740, BGIOSGA022851, BGIOSGA031513, BGIOSGA002803, BGIOSGA023921, BGIOSGA021680, BGIOSGA003149, BGIOSGA015793, BGIOSGA039449, BGIOSGA018007, BGIOSGA013986, BGIOSGA026561, BGIOSGA005754, BGIOSGA012787, BGIOSGA022076, BGIOSGA022362, BGIOSGA006351, BGIOSGA000807,
BGIOSGA005614, BGIOSGA013001, BGIOSGA015223, BGIOSGA009734, BGIOSGA009571, BGIOSGA028992, BGIOSGA024081, BGIOSGA003864, BGIOSGA039000, BGIOSGA019624, BGIOSGA012276, BGIOSGA038572, BGIOSGA021078, BGIOSGA029295, BGIOSGA022814, BGIOSGA005007, BGIOSGA001119, BGIOSGA010327, BGIOSGA015371, BGIOSGA021577, BGIOSGA039052, BGIOSGA011414, BGIOSGA031334, BGIOSGA026446, BGIOSGA040619,
BGIOSGA014577, BGIOSGA026564, BGIOSGA034401, BGIOSGA031174, BGIOSGA004935, BGIOSGA000622, BGIOSGA020668, BGIOSGA031924, BGIOSGA028149, BGIOSGA014769, BGIOSGA022532, BGIOSGA009450, BGIOSGA024637, BGIOSGA024064, BGIOSGA012751, BGIOSGA015682, BGIOSGA018904, BGIOSGA014312, BGIOSGA008449, BGIOSGA011623, BGIOSGA009138, BGIOSGA001841, BGIOSGA029027, BGIOSGA020734, BGIOSGA015667,
BGIOSGA017570, BGIOSGA018210, BGIOSGA028621, BGIOSGA025830, BGIOSGA028022, BGIOSGA005683, BGIOSGA019038, BGIOSGA019388, BGIOSGA030764, BGIOSGA022150, BGIOSGA007031, BGIOSGA019998, BGIOSGA020754, BGIOSGA014902, BGIOSGA031214, BGIOSGA013217, BGIOSGA013557, BGIOSGA039097, BGIOSGA000460, BGIOSGA005438, BGIOSGA029441, BGIOSGA018565, BGIOSGA024990, BGIOSGA037710, BGIOSGA005689,
BGIOSGA015951, BGIOSGA039500, BGIOSGA004062, BGIOSGA014242, BGIOSGA034042, BGIOSGA011583, BGIOSGA037453, BGIOSGA039737, BGIOSGA029434, BGIOSGA035728, BGIOSGA020638, BGIOSGA002796, BGIOSGA030843, BGIOSGA020358, BGIOSGA013531, BGIOSGA009010, BGIOSGA003625, BGIOSGA003300, BGIOSGA036073, BGIOSGA038427, BGIOSGA024244, BGIOSGA034371, BGIOSGA003124, BGIOSGA022276, BGIOSGA023223,
BGIOSGA013490, BGIOSGA016075, BGIOSGA013422, BGIOSGA008985, BGIOSGA025111, BGIOSGA008702, BGIOSGA030242, BGIOSGA016732, BGIOSGA022331, BGIOSGA022376, BGIOSGA016580, BGIOSGA033025, BGIOSGA025464, BGIOSGA001355, BGIOSGA031384, BGIOSGA003969, BGIOSGA013715, BGIOSGA035855, BGIOSGA007599, BGIOSGA020049, BGIOSGA012695, BGIOSGA021690, BGIOSGA023423, BGIOSGA003622, BGIOSGA036497,
BGIOSGA006908, BGIOSGA039217, BGIOSGA025533, BGIOSGA010227, BGIOSGA013573, BGIOSGA034146, BGIOSGA010160, BGIOSGA023784, BGIOSGA016617, BGIOSGA020819, BGIOSGA034998, BGIOSGA003202, BGIOSGA000489, BGIOSGA036737, BGIOSGA026397, BGIOSGA022929, BGIOSGA033990, BGIOSGA017134, BGIOSGA012784, BGIOSGA010088, BGIOSGA027879, BGIOSGA028590, BGIOSGA033480, BGIOSGA004302, BGIOSGA001250,
BGIOSGA026003, BGIOSGA015624, BGIOSGA016663, BGIOSGA027143, BGIOSGA021418, BGIOSGA033071, BGIOSGA028700, BGIOSGA039230, BGIOSGA036730, BGIOSGA017432, BGIOSGA028844, BGIOSGA029980, BGIOSGA037250, BGIOSGA036719, BGIOSGA018057, BGIOSGA024025, BGIOSGA011202, BGIOSGA015416, BGIOSGA002596, BGIOSGA014545, BGIOSGA040608, BGIOSGA018035, BGIOSGA022966, BGIOSGA033884, BGIOSGA039182,
BGIOSGA009822, BGIOSGA012773, BGIOSGA038554, BGIOSGA011931, BGIOSGA000773, BGIOSGA019149, BGIOSGA020160, BGIOSGA029542, BGIOSGA011497, BGIOSGA006999, BGIOSGA025087, BGIOSGA017334, BGIOSGA037196, BGIOSGA015932, BGIOSGA033445, BGIOSGA037340, BGIOSGA014368, BGIOSGA038789, BGIOSGA030964, BGIOSGA025625, BGIOSGA038465, BGIOSGA036441, BGIOSGA005115, BGIOSGA002775, BGIOSGA000996,
BGIOSGA031309, BGIOSGA037374, BGIOSGA013555, BGIOSGA032710, BGIOSGA018793, BGIOSGA004864, BGIOSGA021583, BGIOSGA010871, BGIOSGA029115, BGIOSGA027432, BGIOSGA007220, BGIOSGA027530, BGIOSGA021285, BGIOSGA020472, BGIOSGA005675, BGIOSGA021434, BGIOSGA034314, BGIOSGA004224, BGIOSGA027777, BGIOSGA031671, BGIOSGA036196, BGIOSGA034412, BGIOSGA021801, BGIOSGA001347, BGIOSGA005674,
BGIOSGA020344, BGIOSGA040715, BGIOSGA007036, BGIOSGA037214, BGIOSGA003837, BGIOSGA022710, BGIOSGA010099, BGIOSGA030974, BGIOSGA013876, BGIOSGA007183, BGIOSGA016259, BGIOSGA037521, BGIOSGA002245, BGIOSGA033926, BGIOSGA023219, BGIOSGA013735, BGIOSGA021038, BGIOSGA011925, BGIOSGA018104, BGIOSGA027512, BGIOSGA036126, BGIOSGA020772, BGIOSGA014888, BGIOSGA037625, BGIOSGA017524,
BGIOSGA030017, BGIOSGA009944, BGIOSGA025977, BGIOSGA035486, BGIOSGA024693, BGIOSGA026342, BGIOSGA008682, BGIOSGA001744, BGIOSGA014540, BGIOSGA025984, BGIOSGA023616, BGIOSGA007484, BGIOSGA014380, BGIOSGA012959, BGIOSGA017191, BGIOSGA009958, BGIOSGA019707, BGIOSGA019389, BGIOSGA017648, BGIOSGA034241, BGIOSGA030101, BGIOSGA023450, BGIOSGA005956, BGIOSGA016640, BGIOSGA026943,
BGIOSGA031459, BGIOSGA016857, BGIOSGA016457, BGIOSGA040620, BGIOSGA035259, BGIOSGA031047, BGIOSGA040282, BGIOSGA003839, BGIOSGA020229, BGIOSGA000818, BGIOSGA017502, BGIOSGA016537, BGIOSGA037286, BGIOSGA014678, BGIOSGA029166, BGIOSGA003979, BGIOSGA029612, BGIOSGA000384, BGIOSGA004406, BGIOSGA024293, BGIOSGA030074, BGIOSGA004533, BGIOSGA028568, BGIOSGA034805, BGIOSGA009341,
BGIOSGA011603, BGIOSGA025546, BGIOSGA013923, BGIOSGA006092, BGIOSGA017981, BGIOSGA028278, BGIOSGA011907, BGIOSGA009460, BGIOSGA024719, BGIOSGA012098, BGIOSGA036906, BGIOSGA025051, BGIOSGA003815, BGIOSGA011795, BGIOSGA005506, BGIOSGA029189, BGIOSGA018661, BGIOSGA006061, BGIOSGA030248, BGIOSGA021818, BGIOSGA022023, BGIOSGA025420, BGIOSGA000290, BGIOSGA011037, BGIOSGA030096,
BGIOSGA013851, BGIOSGA013758, BGIOSGA010194, BGIOSGA016902, BGIOSGA024768, BGIOSGA008216, BGIOSGA025620, BGIOSGA019042, BGIOSGA024862, BGIOSGA026411, BGIOSGA005494, BGIOSGA013722, BGIOSGA040170, BGIOSGA037293, BGIOSGA029922, BGIOSGA031072, BGIOSGA013695, BGIOSGA015233, BGIOSGA008220, BGIOSGA005337, BGIOSGA013284, BGIOSGA034530, BGIOSGA013879, BGIOSGA009840, BGIOSGA036439,
BGIOSGA009650, BGIOSGA004488, BGIOSGA025640, BGIOSGA033765, BGIOSGA014887, BGIOSGA022145, BGIOSGA030293, BGIOSGA028559, BGIOSGA015051, BGIOSGA035629, BGIOSGA037475, BGIOSGA008218, BGIOSGA012008, BGIOSGA014227, BGIOSGA000753, BGIOSGA027992, BGIOSGA000481, BGIOSGA038200, BGIOSGA020329, BGIOSGA022112, BGIOSGA008071, BGIOSGA032314, BGIOSGA039711, BGIOSGA009252, BGIOSGA010423,
BGIOSGA029688, BGIOSGA020573, BGIOSGA032001, BGIOSGA018072, BGIOSGA021145, BGIOSGA031025, BGIOSGA008530, BGIOSGA028530, BGIOSGA028465, BGIOSGA035804, BGIOSGA035462, BGIOSGA011750, BGIOSGA016903, BGIOSGA040237, BGIOSGA026314, BGIOSGA026882, BGIOSGA036889, BGIOSGA037371, BGIOSGA003376, BGIOSGA037584, BGIOSGA029619, BGIOSGA005437, BGIOSGA021319, BGIOSGA000537, BGIOSGA013856,
BGIOSGA028299, BGIOSGA026204, BGIOSGA037185, BGIOSGA025379, BGIOSGA017626, BGIOSGA023560, BGIOSGA030564, BGIOSGA009831, BGIOSGA018529, BGIOSGA034339, BGIOSGA038274, BGIOSGA013564, BGIOSGA007070, BGIOSGA008538, BGIOSGA012591, BGIOSGA040276, BGIOSGA032151, BGIOSGA024706, BGIOSGA004834, BGIOSGA034970, BGIOSGA029710, BGIOSGA014751, BGIOSGA031057, BGIOSGA017133, BGIOSGA008304,
BGIOSGA009427, BGIOSGA021402, BGIOSGA003609, BGIOSGA039979, BGIOSGA008509, BGIOSGA006433, BGIOSGA010077, BGIOSGA011496, BGIOSGA018488, BGIOSGA028904, BGIOSGA026705, BGIOSGA020756, BGIOSGA040531, BGIOSGA014179, BGIOSGA037637, BGIOSGA007465, BGIOSGA013208, BGIOSGA037580, BGIOSGA020827, BGIOSGA004457, BGIOSGA036837, BGIOSGA004382, BGIOSGA017090, BGIOSGA033310, BGIOSGA019463,
BGIOSGA022568, BGIOSGA006470, BGIOSGA021178, BGIOSGA020702, BGIOSGA030718, BGIOSGA000628, BGIOSGA000496, BGIOSGA005760, BGIOSGA002132, BGIOSGA035420, BGIOSGA009905, BGIOSGA023595, BGIOSGA035918, BGIOSGA029436, BGIOSGA007743, BGIOSGA013874, BGIOSGA005963, BGIOSGA024909, BGIOSGA000287, BGIOSGA021646, BGIOSGA026254, BGIOSGA039263, BGIOSGA011784, BGIOSGA012339, BGIOSGA035275,
BGIOSGA032744, BGIOSGA003674, BGIOSGA035412, BGIOSGA026698, BGIOSGA035071, BGIOSGA016130, BGIOSGA039175, BGIOSGA026317, BGIOSGA035322, BGIOSGA040157, BGIOSGA039074, BGIOSGA034437, BGIOSGA016047, BGIOSGA002196, BGIOSGA026004, BGIOSGA010191, BGIOSGA028592, BGIOSGA024645, BGIOSGA037469, BGIOSGA032052, BGIOSGA033392, BGIOSGA009275, BGIOSGA002534, BGIOSGA018133, BGIOSGA013079,
BGIOSGA003879, BGIOSGA030584, BGIOSGA038409, BGIOSGA008635, BGIOSGA023293, BGIOSGA007474, BGIOSGA007716, BGIOSGA028539, BGIOSGA020773, BGIOSGA011201, BGIOSGA013561, BGIOSGA034232, BGIOSGA018207, BGIOSGA014916, BGIOSGA002040, BGIOSGA001840, BGIOSGA015095, BGIOSGA023816, BGIOSGA001061, BGIOSGA027765, BGIOSGA011796, BGIOSGA014298, BGIOSGA021435, BGIOSGA016430, BGIOSGA035935,
BGIOSGA012652, BGIOSGA014087, BGIOSGA013750, BGIOSGA017523, BGIOSGA014012, BGIOSGA032084, BGIOSGA028720, BGIOSGA037177, BGIOSGA007638, BGIOSGA036742, BGIOSGA010232, BGIOSGA001759, BGIOSGA010942, BGIOSGA033661, BGIOSGA023483, BGIOSGA006343, BGIOSGA031621, BGIOSGA028991, BGIOSGA008273, BGIOSGA002463, BGIOSGA011031, BGIOSGA034372, BGIOSGA027541, BGIOSGA031145, BGIOSGA005386,
BGIOSGA001457, BGIOSGA026664, BGIOSGA012552, BGIOSGA026995, BGIOSGA033928, BGIOSGA031650, BGIOSGA020317, BGIOSGA015666, BGIOSGA005475, BGIOSGA004797, BGIOSGA013650, BGIOSGA019027, BGIOSGA033007, BGIOSGA017338, BGIOSGA016376, BGIOSGA009444, BGIOSGA018679, BGIOSGA016469, BGIOSGA016804, BGIOSGA025119, BGIOSGA004433, BGIOSGA011699, BGIOSGA019714, BGIOSGA026752, BGIOSGA032210,
BGIOSGA025871, BGIOSGA006277, BGIOSGA010206, BGIOSGA010037, BGIOSGA023379, BGIOSGA035312, BGIOSGA010667, BGIOSGA038221, BGIOSGA010819, BGIOSGA025291, BGIOSGA014651, BGIOSGA012622, BGIOSGA009192, BGIOSGA010904, BGIOSGA006673, BGIOSGA032547, BGIOSGA019159, BGIOSGA017507, BGIOSGA000184, BGIOSGA033001, BGIOSGA033014, BGIOSGA005722, BGIOSGA010664, BGIOSGA017088, BGIOSGA004773,
BGIOSGA017849, BGIOSGA002620, BGIOSGA003286, BGIOSGA023710, BGIOSGA021597, BGIOSGA037742, BGIOSGA026773, BGIOSGA026299, BGIOSGA010106, BGIOSGA020480, BGIOSGA014735, BGIOSGA009635, BGIOSGA017736, BGIOSGA011787, BGIOSGA034743, BGIOSGA026350, BGIOSGA038184, BGIOSGA030111, BGIOSGA007123, BGIOSGA016854, BGIOSGA038031, BGIOSGA033285, BGIOSGA004561, BGIOSGA020659, BGIOSGA022812,
BGIOSGA022198, BGIOSGA005284, BGIOSGA022515, BGIOSGA014503, BGIOSGA035817, BGIOSGA018649, BGIOSGA013910, BGIOSGA022219, BGIOSGA015821, BGIOSGA018940, BGIOSGA022047, BGIOSGA021501, BGIOSGA020520, BGIOSGA026616, BGIOSGA010436, BGIOSGA033251, BGIOSGA013684, BGIOSGA010511, BGIOSGA038488, BGIOSGA008099, BGIOSGA004567, BGIOSGA006078, BGIOSGA017611, BGIOSGA005757, BGIOSGA012431,
BGIOSGA031623, BGIOSGA025614, BGIOSGA011384, BGIOSGA004481, BGIOSGA007884, BGIOSGA021531, BGIOSGA009551, BGIOSGA022282, BGIOSGA018156, BGIOSGA028891, BGIOSGA001764, BGIOSGA009682, BGIOSGA004146, BGIOSGA004660, BGIOSGA028931, BGIOSGA018362, BGIOSGA033074, BGIOSGA013027, BGIOSGA019744, BGIOSGA010901, BGIOSGA002102, BGIOSGA008894, BGIOSGA025845, BGIOSGA024044, BGIOSGA018056,
BGIOSGA018250, BGIOSGA013065, BGIOSGA011251, BGIOSGA007649, BGIOSGA032594, BGIOSGA033772, BGIOSGA012588, BGIOSGA015103, BGIOSGA011579, BGIOSGA027735, BGIOSGA035948, BGIOSGA028392, BGIOSGA006322, BGIOSGA027290, BGIOSGA027957, BGIOSGA003761, BGIOSGA003352, BGIOSGA009696, BGIOSGA002844, BGIOSGA005735, BGIOSGA010189, BGIOSGA021803, BGIOSGA036887, BGIOSGA019381, BGIOSGA023227,
BGIOSGA021400, BGIOSGA017914, BGIOSGA018145, BGIOSGA013294, BGIOSGA006022, BGIOSGA002094, BGIOSGA030814, BGIOSGA028855, BGIOSGA021386, BGIOSGA032696, BGIOSGA019488, BGIOSGA013813, BGIOSGA039637, BGIOSGA036834, BGIOSGA014948, BGIOSGA018168, BGIOSGA003267, BGIOSGA023837, BGIOSGA001081, BGIOSGA028653, BGIOSGA003994, BGIOSGA016812, BGIOSGA016326, BGIOSGA004162, BGIOSGA015398,
BGIOSGA022539, BGIOSGA038509, BGIOSGA017250, BGIOSGA036968, BGIOSGA033224, BGIOSGA003275, BGIOSGA025676, BGIOSGA008595, BGIOSGA021110, BGIOSGA002195, BGIOSGA035805, BGIOSGA034916, BGIOSGA028705, BGIOSGA002212, BGIOSGA019860, BGIOSGA027516, BGIOSGA006950, BGIOSGA011803, BGIOSGA031252, BGIOSGA033819, BGIOSGA034554, BGIOSGA009825, BGIOSGA011239, BGIOSGA013517, BGIOSGA009920,
BGIOSGA012142, BGIOSGA037438, BGIOSGA004136, BGIOSGA024245, BGIOSGA037474, BGIOSGA013518, BGIOSGA017355, BGIOSGA014759, BGIOSGA014736, BGIOSGA037450, BGIOSGA024446, BGIOSGA015603, BGIOSGA021817, BGIOSGA002250, BGIOSGA037493, BGIOSGA022340, BGIOSGA015355, BGIOSGA019867, BGIOSGA019657, BGIOSGA010132, BGIOSGA028854, BGIOSGA003063, BGIOSGA013186, BGIOSGA027365, BGIOSGA004948,
BGIOSGA027576, BGIOSGA023664, BGIOSGA013358, BGIOSGA037599, BGIOSGA032000, BGIOSGA019851, BGIOSGA019938, BGIOSGA009545, BGIOSGA006237, BGIOSGA031653, BGIOSGA028618, BGIOSGA023853, BGIOSGA032205, BGIOSGA020012, BGIOSGA000388, BGIOSGA026235, BGIOSGA012135, BGIOSGA031745, BGIOSGA028363, BGIOSGA014847, BGIOSGA019069, BGIOSGA011869, BGIOSGA037136, BGIOSGA039241, BGIOSGA033451,
BGIOSGA004116, BGIOSGA013400, BGIOSGA005662, BGIOSGA018544, BGIOSGA006404, BGIOSGA018303, BGIOSGA031865, BGIOSGA033704, BGIOSGA028416, BGIOSGA012302, BGIOSGA014862, BGIOSGA017322, BGIOSGA014664, BGIOSGA024474, BGIOSGA034043, BGIOSGA036699, BGIOSGA033633, BGIOSGA036180, BGIOSGA032095, BGIOSGA028277, BGIOSGA034831, BGIOSGA036020, BGIOSGA017722, BGIOSGA034856, BGIOSGA016691,
BGIOSGA037426, BGIOSGA005931, BGIOSGA028860, BGIOSGA029749, BGIOSGA027725, BGIOSGA011371, BGIOSGA035725, BGIOSGA037513, BGIOSGA030515, BGIOSGA007595, BGIOSGA004534, BGIOSGA026220, BGIOSGA028512, BGIOSGA009983, BGIOSGA028557, BGIOSGA005224, BGIOSGA006465, BGIOSGA035393, BGIOSGA024020, BGIOSGA017253, BGIOSGA032593, BGIOSGA023511, BGIOSGA011781, BGIOSGA013852, BGIOSGA000708,
BGIOSGA001108, BGIOSGA022287, BGIOSGA035436, BGIOSGA027920, BGIOSGA017419, BGIOSGA037719, BGIOSGA015818, BGIOSGA000371, BGIOSGA012995, BGIOSGA021876, BGIOSGA024582, BGIOSGA029852, BGIOSGA004525, BGIOSGA006759, BGIOSGA001212, BGIOSGA040534, BGIOSGA019895, BGIOSGA016588, BGIOSGA012508, BGIOSGA018829, BGIOSGA011089, BGIOSGA009327, BGIOSGA035012, BGIOSGA013522, BGIOSGA016913,
BGIOSGA032480, BGIOSGA023102, BGIOSGA019194, BGIOSGA034460, BGIOSGA019929, BGIOSGA024472, BGIOSGA003734, BGIOSGA025808, BGIOSGA017952, BGIOSGA033468, BGIOSGA000198, BGIOSGA019527, BGIOSGA023224, BGIOSGA025070, BGIOSGA028555, BGIOSGA008825, BGIOSGA012696, BGIOSGA039869, BGIOSGA016164, BGIOSGA026961, BGIOSGA003644, BGIOSGA009451, BGIOSGA012420, BGIOSGA003349, BGIOSGA011470,
BGIOSGA006170, BGIOSGA003427, BGIOSGA006733, BGIOSGA021428, BGIOSGA032944, BGIOSGA019968, BGIOSGA006231, BGIOSGA003007, BGIOSGA023950, BGIOSGA000461, BGIOSGA035278, BGIOSGA026796, BGIOSGA030852, BGIOSGA000033, BGIOSGA014518, BGIOSGA021829, BGIOSGA024864, BGIOSGA009093, BGIOSGA009785, BGIOSGA026082, BGIOSGA002242, BGIOSGA019183, BGIOSGA036168, BGIOSGA017310, BGIOSGA027398,
BGIOSGA026188, BGIOSGA023602, BGIOSGA033377, BGIOSGA015955, BGIOSGA012744, BGIOSGA003071, BGIOSGA012182, BGIOSGA012781, BGIOSGA021033, BGIOSGA032469, BGIOSGA026525, BGIOSGA039001, BGIOSGA026606, BGIOSGA017897, BGIOSGA020435, BGIOSGA016957, BGIOSGA024833, BGIOSGA024061, BGIOSGA017066, BGIOSGA027496, BGIOSGA000541, BGIOSGA036578, BGIOSGA007552, BGIOSGA000226, BGIOSGA014225,
BGIOSGA029613, BGIOSGA004742, BGIOSGA029984, BGIOSGA035351, BGIOSGA008994, BGIOSGA002410, BGIOSGA001076, BGIOSGA038573, BGIOSGA029382, BGIOSGA026648, BGIOSGA023178, BGIOSGA007788, BGIOSGA029174, BGIOSGA003632, BGIOSGA007134, BGIOSGA028752, BGIOSGA018251, BGIOSGA040399, BGIOSGA027446, BGIOSGA023021, BGIOSGA033137, BGIOSGA031215, BGIOSGA025017, BGIOSGA030747, BGIOSGA002172,
BGIOSGA023358, BGIOSGA019056, BGIOSGA014551, BGIOSGA015012, BGIOSGA027033, BGIOSGA021175, BGIOSGA032863, BGIOSGA006774, BGIOSGA005829, BGIOSGA000339, BGIOSGA014184, BGIOSGA040497, BGIOSGA037127, BGIOSGA008800, BGIOSGA000236, BGIOSGA007550, BGIOSGA035658, BGIOSGA028250, BGIOSGA002107, BGIOSGA016172, BGIOSGA027042, BGIOSGA015479, BGIOSGA019883, BGIOSGA023806, BGIOSGA036664,
BGIOSGA011177, BGIOSGA006271, BGIOSGA030975, BGIOSGA030950, BGIOSGA010754, BGIOSGA039717, BGIOSGA040480, BGIOSGA013596, BGIOSGA021089, BGIOSGA017103, BGIOSGA033500, BGIOSGA019692, BGIOSGA038725, BGIOSGA022353, BGIOSGA032012, BGIOSGA022234, BGIOSGA040510, BGIOSGA031037, BGIOSGA015101, BGIOSGA021182, BGIOSGA028543, BGIOSGA031477, BGIOSGA006324, BGIOSGA006197, BGIOSGA001187,
BGIOSGA029030, BGIOSGA008520, BGIOSGA016510, BGIOSGA036798, BGIOSGA004983, BGIOSGA025046, BGIOSGA011269, BGIOSGA034476, BGIOSGA001008, BGIOSGA027183, BGIOSGA024513, BGIOSGA010881, BGIOSGA032815, BGIOSGA024398, BGIOSGA006694, BGIOSGA024665, BGIOSGA004518, BGIOSGA023462, BGIOSGA008850, BGIOSGA028704, BGIOSGA009555, BGIOSGA022456, BGIOSGA015200, BGIOSGA035833, BGIOSGA011916,
BGIOSGA005268, BGIOSGA036241, BGIOSGA028054, BGIOSGA029942, BGIOSGA014986, BGIOSGA009470, BGIOSGA028985, BGIOSGA034847, BGIOSGA017127, BGIOSGA005647, BGIOSGA000500, BGIOSGA021624, BGIOSGA016467, BGIOSGA001469, BGIOSGA030337, BGIOSGA004562, BGIOSGA006670, BGIOSGA005002, BGIOSGA022056, BGIOSGA031910, BGIOSGA027285, BGIOSGA022826, BGIOSGA013688, BGIOSGA038267, BGIOSGA021054,
BGIOSGA011116, BGIOSGA032066, BGIOSGA001842, BGIOSGA000644, BGIOSGA023501, BGIOSGA022269, BGIOSGA037351, BGIOSGA002702, BGIOSGA005821, BGIOSGA025155, BGIOSGA036378, BGIOSGA011119, BGIOSGA022601, BGIOSGA035376, BGIOSGA035319, BGIOSGA028439, BGIOSGA000909, BGIOSGA019243, BGIOSGA030000, BGIOSGA014891, BGIOSGA013061, BGIOSGA026825, BGIOSGA025201, BGIOSGA020678, BGIOSGA012603,
BGIOSGA031877, BGIOSGA011183, BGIOSGA038726, BGIOSGA016132, BGIOSGA030801, BGIOSGA019954, BGIOSGA024734, BGIOSGA013629, BGIOSGA004267, BGIOSGA010709, BGIOSGA002912, BGIOSGA030088, BGIOSGA009186, BGIOSGA037944, BGIOSGA022510, BGIOSGA024399, BGIOSGA024931, BGIOSGA009265, BGIOSGA009055, BGIOSGA012782, BGIOSGA031915, BGIOSGA011717, BGIOSGA027665, BGIOSGA018663, BGIOSGA017853,
BGIOSGA038686, BGIOSGA004186, BGIOSGA013375, BGIOSGA031124, BGIOSGA012540, BGIOSGA025540, BGIOSGA019120, BGIOSGA007152, BGIOSGA019157, BGIOSGA009853, BGIOSGA025399, BGIOSGA004464, BGIOSGA021570, BGIOSGA036646, BGIOSGA039631, BGIOSGA026766, BGIOSGA035387, BGIOSGA028092, BGIOSGA025477, BGIOSGA025504, BGIOSGA013541, BGIOSGA022147, BGIOSGA029004, BGIOSGA037113, BGIOSGA009226,
BGIOSGA029479, BGIOSGA022643, BGIOSGA012989, BGIOSGA031701, BGIOSGA018719, BGIOSGA031935, BGIOSGA022071, BGIOSGA000742, BGIOSGA025029, BGIOSGA029362, BGIOSGA036142, BGIOSGA027494, BGIOSGA001746, BGIOSGA017106, BGIOSGA017313, BGIOSGA009789, BGIOSGA001783, BGIOSGA000130, BGIOSGA001562, BGIOSGA002938, BGIOSGA034365, BGIOSGA030286, BGIOSGA026113, BGIOSGA006891, BGIOSGA027194,
BGIOSGA025128, BGIOSGA005653, BGIOSGA013860, BGIOSGA007699, BGIOSGA014134, BGIOSGA031558, BGIOSGA031867, BGIOSGA008967, BGIOSGA004245, BGIOSGA023258, BGIOSGA011447, BGIOSGA002743, BGIOSGA005316, BGIOSGA016859, BGIOSGA037606, BGIOSGA007351, BGIOSGA036212, BGIOSGA023524, BGIOSGA005223, BGIOSGA030607, BGIOSGA034429, BGIOSGA013438, BGIOSGA025439, BGIOSGA037821, BGIOSGA022226,
BGIOSGA024853, BGIOSGA002846, BGIOSGA017680, BGIOSGA037850, BGIOSGA023790, BGIOSGA001080, BGIOSGA034526, BGIOSGA006982, BGIOSGA028950, BGIOSGA016461, BGIOSGA008794, BGIOSGA024636, BGIOSGA022321, BGIOSGA003272, BGIOSGA011030, BGIOSGA001640, BGIOSGA036808, BGIOSGA038450, BGIOSGA002863, BGIOSGA023966, BGIOSGA034515, BGIOSGA000706, BGIOSGA037741, BGIOSGA038478, BGIOSGA025273,
BGIOSGA010220, BGIOSGA019594, BGIOSGA007717, BGIOSGA021360, BGIOSGA023305, BGIOSGA003342, BGIOSGA000888, BGIOSGA019932, BGIOSGA038755, BGIOSGA026300, BGIOSGA034384, BGIOSGA006687, BGIOSGA015868, BGIOSGA003176, BGIOSGA001726, BGIOSGA027326, BGIOSGA006916, BGIOSGA040140, BGIOSGA022972, BGIOSGA030063, BGIOSGA005781, BGIOSGA025227, BGIOSGA029971, BGIOSGA004747, BGIOSGA016284,
BGIOSGA015405, BGIOSGA004394, BGIOSGA039879, BGIOSGA020482, BGIOSGA026573, BGIOSGA002345, BGIOSGA003339, BGIOSGA005914, BGIOSGA037890, BGIOSGA021142, BGIOSGA025987, BGIOSGA022949, BGIOSGA010816, BGIOSGA015107, BGIOSGA031243, BGIOSGA015520, BGIOSGA031916, BGIOSGA007244, BGIOSGA021079, BGIOSGA012027, BGIOSGA028436, BGIOSGA005850, BGIOSGA001305, BGIOSGA005618, BGIOSGA002249,
BGIOSGA021871, BGIOSGA008896, BGIOSGA010704, BGIOSGA012160, BGIOSGA037448, BGIOSGA036499, BGIOSGA007571, BGIOSGA025720, BGIOSGA000114, BGIOSGA024774, BGIOSGA024007, BGIOSGA012601, BGIOSGA005858, BGIOSGA036815, BGIOSGA029080, BGIOSGA029806, BGIOSGA002685, BGIOSGA008331, BGIOSGA035862, BGIOSGA017069, BGIOSGA019419, BGIOSGA002800, BGIOSGA029388, BGIOSGA037701, BGIOSGA000844,
BGIOSGA011901, BGIOSGA022018, BGIOSGA017255, BGIOSGA005515, BGIOSGA021843, BGIOSGA032691, BGIOSGA015308, BGIOSGA016905, BGIOSGA034084, BGIOSGA011114, BGIOSGA034578, BGIOSGA033679, BGIOSGA039512, BGIOSGA028076, BGIOSGA001097, BGIOSGA005695, BGIOSGA036436, BGIOSGA035701, BGIOSGA015531, BGIOSGA021677, BGIOSGA011176, BGIOSGA005782, BGIOSGA011297, BGIOSGA002349, BGIOSGA016979,
BGIOSGA000408, BGIOSGA029727, BGIOSGA032299, BGIOSGA019330, BGIOSGA011316, BGIOSGA028681, BGIOSGA015140, BGIOSGA020192, BGIOSGA003249, BGIOSGA036060, BGIOSGA021395, BGIOSGA000466, BGIOSGA002287, BGIOSGA007151, BGIOSGA032902, BGIOSGA026793, BGIOSGA035061, BGIOSGA000567, BGIOSGA030159, BGIOSGA005545, BGIOSGA028021, BGIOSGA038133, BGIOSGA022050, BGIOSGA017534, BGIOSGA024404,
BGIOSGA025035, BGIOSGA039450, BGIOSGA033955, BGIOSGA012120, BGIOSGA012477, BGIOSGA031152, BGIOSGA038042, BGIOSGA007629, BGIOSGA012906, BGIOSGA009180, BGIOSGA008389, BGIOSGA020024, BGIOSGA012900, BGIOSGA002183, BGIOSGA030965, BGIOSGA003676, BGIOSGA022152, BGIOSGA030185, BGIOSGA028070, BGIOSGA029415, BGIOSGA027880, BGIOSGA023097, BGIOSGA001772, BGIOSGA011958, BGIOSGA011649,
BGIOSGA024505, BGIOSGA032873, BGIOSGA002932, BGIOSGA026707, BGIOSGA006766, BGIOSGA019882, BGIOSGA037954, BGIOSGA037749, BGIOSGA039670, BGIOSGA006083, BGIOSGA037976, BGIOSGA037385, BGIOSGA004024, BGIOSGA031983, BGIOSGA024726, BGIOSGA037672, BGIOSGA013062, BGIOSGA031555, BGIOSGA019298, BGIOSGA002204, BGIOSGA036153, BGIOSGA018343, BGIOSGA006075, BGIOSGA039156, BGIOSGA012444,
BGIOSGA026144, BGIOSGA009416, BGIOSGA031370, BGIOSGA034686, BGIOSGA013063, BGIOSGA011773, BGIOSGA013299, BGIOSGA030608, BGIOSGA001157, BGIOSGA014113, BGIOSGA016530, BGIOSGA024946, BGIOSGA014135, BGIOSGA012728, BGIOSGA008299, BGIOSGA025904, BGIOSGA002227, BGIOSGA005542, BGIOSGA033680, BGIOSGA025773, BGIOSGA003919, BGIOSGA020576, BGIOSGA026846, BGIOSGA009513, BGIOSGA002928,
BGIOSGA018513, BGIOSGA012602, BGIOSGA021893, BGIOSGA026884, BGIOSGA002372, BGIOSGA038664, BGIOSGA034279, BGIOSGA012409, BGIOSGA019855, BGIOSGA021095, BGIOSGA031534, BGIOSGA019555, BGIOSGA023862, BGIOSGA024712, BGIOSGA011598, BGIOSGA011461, BGIOSGA018775, BGIOSGA019891, BGIOSGA009648, BGIOSGA021660, BGIOSGA035044, BGIOSGA029215, BGIOSGA039385, BGIOSGA013720, BGIOSGA024051,
BGIOSGA038241, BGIOSGA006223, BGIOSGA013871, BGIOSGA015708, BGIOSGA002157, BGIOSGA023495, BGIOSGA037528, BGIOSGA021062, BGIOSGA006948, BGIOSGA010012, BGIOSGA005269, BGIOSGA017656, BGIOSGA031080, BGIOSGA040606, BGIOSGA032773, BGIOSGA018004, BGIOSGA000456, BGIOSGA034876, BGIOSGA019983, BGIOSGA003618, BGIOSGA036204, BGIOSGA034779, BGIOSGA026523, BGIOSGA012872, BGIOSGA011145,
BGIOSGA034431, BGIOSGA017750, BGIOSGA001255, BGIOSGA022441, BGIOSGA003591, BGIOSGA000326, BGIOSGA032441, BGIOSGA035435, BGIOSGA028628, BGIOSGA014788, BGIOSGA024119, BGIOSGA018949, BGIOSGA021396, BGIOSGA030719, BGIOSGA013374, BGIOSGA002748, BGIOSGA010341, BGIOSGA006482, BGIOSGA013420, BGIOSGA001082, BGIOSGA010009, BGIOSGA019456, BGIOSGA019683, BGIOSGA023570, BGIOSGA033391,
BGIOSGA000914, BGIOSGA023559, BGIOSGA013520, BGIOSGA026677, BGIOSGA036058, BGIOSGA035225, BGIOSGA028914, BGIOSGA029134, BGIOSGA022364, BGIOSGA005789, BGIOSGA037953, BGIOSGA005795, BGIOSGA014275, BGIOSGA029220, BGIOSGA032313, BGIOSGA026045, BGIOSGA026962, BGIOSGA023925, BGIOSGA001889, BGIOSGA002138, BGIOSGA002945, BGIOSGA037566, BGIOSGA019638, BGIOSGA007330, BGIOSGA001381,
BGIOSGA015480, BGIOSGA027092, BGIOSGA036953, BGIOSGA035911, BGIOSGA000453, BGIOSGA016612, BGIOSGA006086, BGIOSGA038030, BGIOSGA031689, BGIOSGA027171, BGIOSGA010694, BGIOSGA007489, BGIOSGA034025, BGIOSGA035819, BGIOSGA034944, BGIOSGA037743, BGIOSGA001538, BGIOSGA018602, BGIOSGA007052, BGIOSGA013575, BGIOSGA030895, BGIOSGA009506, BGIOSGA037115, BGIOSGA003563, BGIOSGA013318,
BGIOSGA016620, BGIOSGA004128, BGIOSGA007671, BGIOSGA025076, BGIOSGA012151, BGIOSGA039914, BGIOSGA025024, BGIOSGA024945, BGIOSGA025493, BGIOSGA022843, BGIOSGA012868, BGIOSGA019511, BGIOSGA034833, BGIOSGA002279, BGIOSGA037682, BGIOSGA025276, BGIOSGA030971, BGIOSGA031904, BGIOSGA016658, BGIOSGA026013, BGIOSGA000121, BGIOSGA003079, BGIOSGA021394, BGIOSGA036188, BGIOSGA035004,
BGIOSGA012312, BGIOSGA017889, BGIOSGA007777, BGIOSGA001311, BGIOSGA029288, BGIOSGA030163, BGIOSGA006054, BGIOSGA025322, BGIOSGA004372, BGIOSGA017595, BGIOSGA019668, BGIOSGA008803, BGIOSGA014570, BGIOSGA033305, BGIOSGA008181, BGIOSGA010008, BGIOSGA020776, BGIOSGA029323, BGIOSGA009791, BGIOSGA012718, BGIOSGA025232, BGIOSGA017882, BGIOSGA005242, BGIOSGA007439, BGIOSGA031573,
BGIOSGA025447, BGIOSGA033080, BGIOSGA014107, BGIOSGA033148, BGIOSGA033257, BGIOSGA023510, BGIOSGA024248, BGIOSGA009183, BGIOSGA028148, BGIOSGA012888, BGIOSGA035050, BGIOSGA011967, BGIOSGA024211, BGIOSGA005885, BGIOSGA008362, BGIOSGA000345, BGIOSGA037034, BGIOSGA012305, BGIOSGA007038, BGIOSGA012637, BGIOSGA030285, BGIOSGA011724, BGIOSGA013035, BGIOSGA027106, BGIOSGA018325
